Pathway: Tyrosine metabolism - Dickeya parazeae
KEGG pathway ddc00350
Organism: Dickeya parazeae (Prokaryotes > Bacteria > Enterobacteria > Dickeya)
Genes are placed on KEGG's reference pathway by orthology. The organism may not use every step.
Class: Metabolism > Amino acid metabolism

Reactions
- L-Tyrosine <=> 3-(4-Hydroxyphenyl)pyruvate. L-Tyrosine + 2-Oxoglutarate <=> 3-(4-Hydroxyphenyl)pyruvate + L-Glutamate (R00734, EC 2.6.1.1, 2.6.1.57, 2.6.1.9). Catalysed by aspartate aminotransferase: Dd586_1627; histidinol-phosphate aminotransferase: Dd586_2271, Dd586_3356; aromatic-amino-acid transaminase: Dd586_3440.
- 3-(4-Hydroxyphenyl)pyruvate => Homogentisate. 3-(4-Hydroxyphenyl)pyruvate + Oxygen <=> Homogentisate + CO2 (R02521, EC 1.13.11.27). Catalysed by 4-hydroxyphenylpyruvate dioxygenase: Dd586_4206.
- Tyramine => 4-Hydroxyphenylacetaldehyde. Tyramine + H2O + Oxygen <=> 4-Hydroxyphenylacetaldehyde + Ammonia + Hydrogen peroxide (R02382, EC 1.4.3.-). Catalysed by tyramine oxidase subunit A: Dd586_2511; tyramine oxidase subunit B: Dd586_2509.
- Succinate semialdehyde => Succinate. Succinate semialdehyde + NAD+ + H2O <=> Succinate + NADH + H+ (R00713, EC 1.2.1.16). Catalysed by succinate-semialdehyde dehydrogenase / glutarate-semialdehyde dehydrogenase: Dd586_1850, Dd586_2846.
- Succinate semialdehyde => Succinate. Succinate semialdehyde + NADP+ + H2O <=> Succinate + NADPH + H+ (R00714, EC 1.2.1.16, 1.2.1.79). Catalysed by succinate-semialdehyde dehydrogenase / glutarate-semialdehyde dehydrogenase: Dd586_1850, Dd586_2846.
- Dopamine => 3,4-Dihydroxyphenylacetaldehyde. Dopamine + H2O + Oxygen <=> 3,4-Dihydroxyphenylacetaldehyde + Ammonia + Hydrogen peroxide (R04300, EC 1.4.3.-). Catalysed by tyramine oxidase subunit A: Dd586_2511; tyramine oxidase subunit B: Dd586_2509.
- (R)-3-(4-Hydroxyphenyl)lactate <=> 3-(4-Hydroxyphenyl)pyruvate. (R)-3-(4-Hydroxyphenyl)lactate + NAD+ <=> 3-(4-Hydroxyphenyl)pyruvate + NADH + H+ (R03337, EC 1.1.1.237). Catalysed by hydroxycarboxylate dehydrogenase B: Dd586_1595.
- (R)-3-(4-Hydroxyphenyl)lactate <=> 3-(4-Hydroxyphenyl)pyruvate. (R)-3-(4-Hydroxyphenyl)lactate + NADP+ <=> 3-(4-Hydroxyphenyl)pyruvate + NADPH + H+ (R03339, EC 1.1.1.237). Catalysed by hydroxycarboxylate dehydrogenase B: Dd586_1595.
- 3,4-Dihydroxyphenylethyleneglycol <=> 3,4-Dihydroxymandelaldehyde. 3,4-Dihydroxyphenylethyleneglycol + NAD+ <=> 3,4-Dihydroxymandelaldehyde + NADH + H+ (R04880, EC 1.1.1.1). Catalysed by S-(hydroxymethyl)glutathione dehydrogenase / alcohol dehydrogenase: Dd586_2347; acetaldehyde dehydrogenase / alcohol dehydrogenase: Dd586_2144; alcohol dehydrogenase: Dd586_1822.
